Prephenate biosynthesis in Oligella urethralis DNF00040

Class: Metabolic intermediate biosynthesis. Proteins placed by automatic annotation (unreviewed entries).

Sub-pathway: prephenate from chorismate
Step 1 of 1: chorismate mutase (EC 5.4.99.5); prephenate dehydratase (EC 4.2.1.51). Genes: HMPREF2130_08685 (A0A096B8R0)
  chorismate = prephenate [RHEA:13897]
  prephenate + H(+) = 3-phenylpyruvate + CO2 + H2O [RHEA:21648]
